Tetrahydrofolate interconversion in Podarcis muralis

Class: One-carbon metabolism. Proteins placed by automatic annotation (unreviewed entries).

Member: glycine hydroxymethyltransferase (EC 2.1.2.1). Genes: SHMT2 (A0A670IW18), SHMT1 (A0A670JHW0)
  (6R)-5,10-methylene-5,6,7,8-tetrahydrofolate + glycine + H2O = (6S)-5,6,7,8-tetrahydrofolate + L-serine [RHEA:15481]
Member: methenyltetrahydrofolate cyclohydrolase (EC 3.5.4.9); formate--tetrahydrofolate ligase (EC 6.3.4.3). Genes: MTHFD1 (A0A670I7G5)
  (6R)-5,10-methenyltetrahydrofolate + H2O = (6R)-10-formyltetrahydrofolate + H(+) [RHEA:23700]
  (6S)-5,6,7,8-tetrahydrofolate + formate + ATP = (6R)-10-formyltetrahydrofolate + ADP + phosphate [RHEA:20221]
Other members. Genes: MTHFD1L (A0A670IU36), ENSPMRG00000016074.1 (A0A670JLT2), ENSPMRG00000016062.1 (A0A670JN08)
